RNA biosynthesis > RNA polymerase II-dependent transcription > transcription co-activation > SAGA complex > HAT histone acetyltransferase module > component SGF29
Micromonas commoda, MapMan bin assignment (PLAZA 5.0)

Identifier: 15.3.4.3.1.4
Parent bin: RNA biosynthesis > RNA polymerase II-dependent transcription > transcription co-activation > SAGA complex > HAT histone acetyltransferase module

Genes assigned to this bin (1):
- MCO05G621
